caffeoylglucarate biosynthesis

Organism: Arabidopsis lyrata
Source: AlyrataCyc enzyme list, placed on PMN pathways by enzyme name (computationally predicted pathway/genome database)

Reactions in order:
1. trans-caffeate + coenzyme A + ATP => (E)-caffeoyl-CoA + AMP + diphosphate (EC 6.2.1.12; RXN-1126)
   no enzyme is linked to this step in the database
2. (E)-caffeoyl-CoA + L-quinate <=> chlorogenate + coenzyme A (EC 2.3.1; RXN-2622)
   no enzyme is linked to this step in the database
3. D-glucarate + chlorogenate => 2-O-caffeoylglucarate + L-quinate (EC 2.3.1.98; 2.3.1.98-RXN)
   enzyme: chlorogenic acid:glucaric acid O-caffeoyltransferase, encoded by AL6G13110, AL6G13570

Genes (2): AL6G13110, AL6G13570

Identifier: PWY-6673
Pathway class: Phenylpropanoid Derivative Biosynthesis
Linked pathways: trans-caffeate -> phenylpropanoid biosynthesis, initial reactions
Evidence in the reference record: computational

Summary (from the reference record of this pathway):
In Solanum lycopersicum cotyledons, the major intermediates of phenylpropanoid metabolism are chlorogenic acid and 2-O-caffeoylglucarate. In quantitative analysis these two compounds appear to be in a precursor-product relation. Protein extracts of tomato cotyledons were able to catalyze the formation of caffeoylglucaric acid when chlorogenic acid was supplied as the acyl donor [PMID 16665274]. Glucaric acid is the oxidation product of glucose and 2-O-caffeoylglucarate is the acylated product. The biosynthesis of the hydrocinnamic acid esters has for long been thought be similar to the caffeic acid ester, the chlorogenic acid. Alternate routes of enzymic synthesis are being pursued such as the possibility of chlorogenic acid acting as an acyl donor molecule for caffeoyltransferases [PMID 16667263]. Leaves of Solanum lycopersicum plants accumulate caffeate esters with quinate, glucarate and galactarate. These esters are formed by the action of three enzymes; caffeate CoA ligase, caffeoyl-CoA quinate caffeoyltransferase and chlorogenate-glucarate caffeoyltransferase as shown in the above pathway [PMID 20880851].
